Monobactam biosynthesis - Streptomyces armeniacus
KEGG pathway sarm00261
Organism: Streptomyces armeniacus (Prokaryotes > Bacteria > Actinomycetota > Streptomyces)
The steps and any description are KEGG's general ones. This genome's genes are matched to them by orthology.
Class: Metabolism > Biosynthesis of other secondary metabolites

Monobactams are beta-lactam antibiotics containing a monocyclic beta-lactam nucleus, which is structurally different from penicillin and cephalosporin core structures with another fused ring. This diagram shows biosynthesis of nocardicin A, a naturally occurring monobactam, via the pentapeptide formed by condensation of L-4-hydroxyphenylglycine (L-pHPG), L-arginine and L-serine. Other naturally occurring monobactams are also shown but the biosynthetic pathway is not yet fully characterized. Sulfazecin and other 3-aminomonobactamic acid derivatives are derived from serine or threonine, and tabtoxinine-beta-lactam is a phytotoxin. Aztreonam, a synthetic monobactam originally isolated as SQ 26,180 from Chromobacterium violaceum, is the first clinically used monobactam.

Reactions
L-4-Hydroxyphenylglycine + L-Arginine + L-Serine => Nocardicin G. 5 ATP + 3 L-4-Hydroxyphenylglycine + L-Arginine + L-Serine + H2O <=> 5 AMP + 5 Diphosphate + Nocardicin G + L-4-Hydroxyphenylglycyl-L-arginine (R10880). Catalysed by MbtH protein: DVA86_08535, DVA86_13425, DVA86_13710, DVA86_33770.
L-Aspartate => 4-Phospho-L-aspartate. ATP + L-Aspartate <=> ADP + 4-Phospho-L-aspartate (R00480, EC 2.7.2.4). Catalysed by aspartate kinase: DVA86_31255.
Sulfate => Adenylyl sulfate. ATP + Sulfate <=> Diphosphate + Adenylyl sulfate (R00529, EC 2.7.7.4). Catalysed by sulfate adenylyltransferase subunit 1: DVA86_35075; sulfate adenylyltransferase subunit 2: DVA86_15250.
Pyruvate + L-Aspartate 4-semialdehyde => (2S,4S)-4-Hydroxy-2,3,4,5-tetrahydrodipicolinate. L-Aspartate 4-semialdehyde + Pyruvate <=> (2S,4S)-4-Hydroxy-2,3,4,5-tetrahydrodipicolinate + H2O (R10147, EC 4.3.3.7). Catalysed by 4-hydroxy-tetrahydrodipicolinate synthase: dapA (DVA86_10560), DVA86_13845, DVA86_24805.
(2S,4S)-4-Hydroxy-2,3,4,5-tetrahydrodipicolinate => 2,3,4,5-Tetrahydrodipicolinate. 2,3,4,5-Tetrahydrodipicolinate + NAD+ + H2O <=> (2S,4S)-4-Hydroxy-2,3,4,5-tetrahydrodipicolinate + NADH + H+ (R04198, EC 1.17.1.8). Catalysed by 4-hydroxy-tetrahydrodipicolinate reductase: DVA86_24830.
(2S,4S)-4-Hydroxy-2,3,4,5-tetrahydrodipicolinate => 2,3,4,5-Tetrahydrodipicolinate. 2,3,4,5-Tetrahydrodipicolinate + NADP+ + H2O <=> (2S,4S)-4-Hydroxy-2,3,4,5-tetrahydrodipicolinate + NADPH + H+ (R04199, EC 1.17.1.8). Catalysed by 4-hydroxy-tetrahydrodipicolinate reductase: DVA86_24830.

Other genes on the map
DVA86_31260: aspartate-semialdehyde dehydrogenase [K00133; EC 1.2.1.11]
DVA86_34185: aspartate-semialdehyde dehydrogenase [K00133; EC 1.2.1.11]
